A KEGG organism pathway
Organism: Mucilaginibacter robiniae (Prokaryotes > Bacteria > Bacteroidota > Mucilaginibacter)
The steps and any description are KEGG's general ones. This genome's genes are matched to them by orthology.

## Reactions
- Digalactosylceramide => Galactosylceramide. Digalactosylceramide + H2O <=> Galactosylceramide + D-Galactose (R04019, EC 3.2.1.22). Catalysed by alpha-galactosidase: HH214_11660.
- Glucosylceramide => N-Acylsphingosine. Glucosylceramide + H2O <=> D-Glucose + N-Acylsphingosine (R01498, EC 3.2.1.45). Catalysed by glucosylceramidase: HH214_06310.
- Lactosylceramide => Glucosylceramide. Lactosylceramide + H2O <=> Glucosylceramide + D-Galactose (R03355, EC 3.2.1.23). Catalysed by beta-galactosidase: HH214_10855, HH214_15805, HH214_16085, HH214_18295.
- Gangliotriaosylceramide-II3 sulfate => Lactosylceramide sulfate. Gangliotriaosylceramide-II3 sulfate + H2O <=> Lactosylceramide sulfate + N-Acetyl-D-galactosamine (R12963, EC 3.2.1.52). Catalysed by hexosaminidase: HH214_03940, HH214_18240.
- Globoside => alpha-D-Galactosyl-(1->4)-beta-D-galactosyl-(1->4)-beta-D-glucosyl-(1<->1)-ceramide. alpha-D-Galactosyl-(1->4)-beta-D-galactosyl-(1->4)-beta-D-glucosyl-(1<->1)-ceramide + N-Acetyl-D-galactosamine <=> Globoside + H2O (R04184, EC 3.2.1.52). Catalysed by hexosaminidase: HH214_03940, HH214_18240.
- alpha-D-Galactosyl-(1->4)-beta-D-galactosyl-(1->4)-beta-D-glucosyl-(1<->1)-ceramide => Lactosylceramide. alpha-D-Galactosyl-(1->4)-beta-D-galactosyl-(1->4)-beta-D-glucosyl-(1<->1)-ceramide + H2O <=> D-Galactose + Lactosylceramide (R03618, EC 3.2.1.22). Catalysed by alpha-galactosidase: HH214_11660.
- N-Acetyl-D-galactosaminyl-(N-acetylneuraminyl)-D-galactosyl-D-glucosylceramide => GM3. N-Acetyl-D-galactosaminyl-(N-acetylneuraminyl)-D-galactosyl-D-glucosylceramide + H2O <=> GM3 + N-Acetyl-D-galactosamine (R04586, EC 3.2.1.52). Catalysed by hexosaminidase: HH214_03940, HH214_18240.
- GA2 => Lactosylceramide. GA2 + H2O <=> Lactosylceramide + N-Acetyl-D-galactosamine (R03492, EC 3.2.1.52). Catalysed by hexosaminidase: HH214_03940, HH214_18240.
- D-Glucosylsphingosine => Sphingosine. D-Glucosylsphingosine + H2O <=> D-Glucose + Sphingosine (R13178, EC 3.2.1.45). Catalysed by glucosylceramidase: HH214_06310.

The pathway described above: Sphingolipid metabolism - Mucilaginibacter robiniae
KEGG pathway mrob00600
Class: Metabolism > Lipid metabolism
